Isopentenyl diphosphate biosynthesis via DXP pathway in Marinobacter zhejiangensis

Class: Isoprenoid biosynthesis. Proteins placed by automatic annotation (unreviewed entries).

Sub-pathway: isopentenyl diphosphate from 1-deoxy-D-xylulose 5-phosphate
Step 1 of 6: 1-deoxy-D-xylulose-5-phosphate reductoisomerase (EC 1.1.1.267). Genes: dxr (SAMN04487963_1486, A0A1I4NM46)
  2-C-methyl-D-erythritol 4-phosphate + NADP(+) = 1-deoxy-D-xylulose 5-phosphate + NADPH + H(+) [RHEA:13717]
Step 2 of 6: 2-C-methyl-D-erythritol 4-phosphate cytidylyltransferase (EC 2.7.7.60). Genes: ispD (SAMN04487963_2648, A0A1I4RAK8)
  2-C-methyl-D-erythritol 4-phosphate + CTP + H(+) = 4-CDP-2-C-methyl-D-erythritol + diphosphate [RHEA:13429]
Step 3 of 6: 4-(cytidine 5'-diphospho)-2-C-methyl-D-erythritol kinase (EC 2.7.1.148). Genes: ispE (SAMN04487963_1137, A0A1I4N5J6)
  4-CDP-2-C-methyl-D-erythritol + ATP = 4-CDP-2-C-methyl-D-erythritol 2-phosphate + ADP + H(+) [RHEA:18437]
Step 4 of 6: 2-C-methyl-D-erythritol 2,4-cyclodiphosphate synthase (EC 4.6.1.12). Genes: ispF (SAMN04487963_2649, A0A1I4RAM9)
  4-CDP-2-C-methyl-D-erythritol 2-phosphate = 2-C-methyl-D-erythritol 2,4-cyclic diphosphate + CMP [RHEA:23864]
Step 5 of 6: (E)-4-hydroxy-3-methylbut-2-enyl-diphosphate synthase (flavodoxin) (EC 1.17.7.3). Genes: ispG (SAMN04487963_1871, A0A1I4P9G3)
  (2E)-4-hydroxy-3-methylbut-2-enyl diphosphate + oxidized [flavodoxin] + H2O + 2 H(+) = 2-C-methyl-D-erythritol 2,4-cyclic diphosphate + reduced [flavodoxin] [RHEA:43604]
Step 6 of 6: 4-hydroxy-3-methylbut-2-enyl diphosphate reductase (EC 1.17.7.4). Genes: ispH (SAMN04487963_3070, A0A1I4S7Q7)
  dimethylallyl diphosphate + 2 oxidized [2Fe-2S]-[ferredoxin] + H2O = (2E)-4-hydroxy-3-methylbut-2-enyl diphosphate + 2 reduced [2Fe-2S]-[ferredoxin] + 2 H(+) [RHEA:24825]
  isopentenyl diphosphate + 2 oxidized [2Fe-2S]-[ferredoxin] + H2O = (2E)-4-hydroxy-3-methylbut-2-enyl diphosphate + 2 reduced [2Fe-2S]-[ferredoxin] + 2 H(+) [RHEA:24488]
